One subsystem of EMBL GEMs Lactobacillus mellifer Bin4, a genome-scale metabolic model of Lactobacillus mellifer Bin4: 65 reactions and 49 genes.
The model file names no subsystems; reactions are grouped by the subsystem or pathway that their identifiers have in BiGG, VMH, KEGG or MetaCyc, so a group may be only a fragment of its pathway.

reaction | equation | compartment | EC | gene rule | PMID
2-dehydro-D-gluconate reductase (NADH) | H+ + NADH + 2-Dehydro-D-gluconate -> D-Gluconate + NAD+ | cytosol | - | WP_046315442.1 | -
2-dehydro-D-gluconate reductase (NADPH) | H+ + NADPH + 2-Dehydro-D-gluconate -> D-Gluconate + NADP+ | cytosol | 1.1.1.215 | WP_046315442.1 | -
Adenosine hydrolase | Adenosine + H2O -> Adenine + D-Ribose | cytosol | 3.2.2.8 | WP_046315189.1 | -
Ribokinase | ATP + D-Ribose -> ADP + H+ + Alpha-D-Ribose 5-phosphate | cytosol | 2.7.1.15 | WP_046315967.1 or WP_052725269.1 | -
Ribose 5-phosphate phosphatase | H2O + Alpha-D-Ribose 5-phosphate -> Phosphate + D-Ribose | cytosol | - | WP_046316809.1 | -
Alcohol dehydrogenase (butanol) | NAD+ + Butanol <-> Butanal + H+ + NADH | cytosol | 1.1.1, 1.1.1.- | WP_046317603.1 | -
N-acetyl-D-mannosamine kinase | N-Acetyl-D-mannosamine + ATP -> N-Acetyl-D-mannosamine 6-phosphate + ADP + H+ | cytosol | 2.7.1.60 | WP_046316887.1 | -
N-acetylmannosamine 6-phosphate epimerase | N-Acetyl-D-mannosamine 6-phosphate <-> N-Acetyl-D-glucosamine 6-phosphate | cytosol | 5.1.3.9 | - | -
L-fucose isomerase | D Arabinose <-> D-Ribulose | cytosol | 5.3.1.3 | WP_046315765.1 | -
L-arabinose isomerase | L-Arabinose <-> L-Ribulose | cytosol | 5.3.1.4 | WP_046316344.1 | -
L-ribulokinase (L-ribulose) | ATP + L-Ribulose -> ADP + H+ + L-Ribulose 5-phosphate | cytosol | 2.7.1.16 | WP_046315253.1 or WP_046316342.1 | -
L-ribulose-phosphate 4-epimerase | L-Ribulose 5-phosphate <-> D-Xylulose 5-phosphate | cytosol | 5.1.3.4 | WP_046315148.1 or WP_046317781.1 | -
Arginine deiminase | L-Arginine + H2O -> L-Citrulline + Ammonium | cytosol | 3.5.3.6 | - | -
3,5-cyclic-nucleotide phosphodiesterase | H2O + Cyclic diguanosine monophosphate -> H+ + 5-Phosphoguanylyl(3->5)guanosine | cytosol | - | WP_046315359.1 or WP_046317137.1 | -
Cytidine hydrolase | Cytidine + H2O -> Cytosine + D-Ribose | cytosol | 3.2.2.8 | WP_046315189.1 | -
Deoxyribokinase | ATP + Deoxyribose -> 2-Deoxy-D-ribose 5-phosphate + ADP + H+ | cytosol | 2.7.1.15 | WP_046315967.1 | -
Deoxyribose-phosphate aldolase | 2-Deoxy-D-ribose 5-phosphate -> Acetaldehyde + Glyceraldehyde 3-phosphate | cytosol | 4.1.2.4 | - | -
Tagatose-bisphosphate aldolase | D-Tagatose 1,6-biphosphate <-> Dihydroxyacetone phosphate + Glyceraldehyde 3-phosphate | cytosol | 4.1.2.40 | WP_046317825.1 | -
Glycerol-3-phosphate dehydrogenase (NADP) | Glycerol 3-phosphate + NADP+ <-> Dihydroxyacetone phosphate + H+ + NADPH | cytosol | 1.1.1.94 | WP_046316745.1 | -
Beta-fructofuranosidase | H2O + Sucrose 6-phosphate -> D-Fructose + D-Glucose 6-phosphate | cytosol | 3.2.1.26 | WP_046315336.1 or WP_046315927.1 | -
Hexokinase (D-fructose:ATP) | ATP + D-Fructose -> ADP + D-Fructose 6-phosphate + H+ | cytosol | 2.7.1.4 | - | -
D-fructose 6-phosphate phosphatase | D-Fructose 6-phosphate + H2O -> D-Fructose + Phosphate | cytosol | - | WP_046316809.1 | -
Xylose isomerase | D-Glucose <-> D-Fructose | cytosol | 5.3.1.5 | - | -
Mannitol-1-phosphate 5-dehydrogenase | D-Mannitol 1-phosphate + NAD+ <-> D-Fructose 6-phosphate + H+ + NADH | cytosol | 1.1.1.17 | WP_046317793.1 or WP_046317850.1 | -
Phosphoglucomutase | D-Glucose 1-phosphate <-> D-Glucose 6-phosphate | cytosol | 5.4.2.5 | WP_046316836.1 | -
Fructose-1-phosphate kinase | ATP + D-Fructose 1-phosphate -> ADP + D-Fructose 1,6-bisphosphate + H+ | cytosol | 2.7.1.56 | WP_046316569.1 or WP_046317828.1 | -
Glucarate dehydratase | D-Glucarate -> 5-Dehydro-4-deoxy-D-glucarate + H2O | cytosol | 4.2.1.40 | WP_046315553.1 | -
5-dehydro-4-deoxyglucarate aldolase | 5-Dehydro-4-deoxy-D-glucarate -> 2-Hydroxy-3-oxopropanoate + Pyruvate | cytosol | 4.1.2.20 | - | -
Hydroxypyruvate isomerase | Hydroxypyruvate <-> 2-Hydroxy-3-oxopropanoate | cytosol | 5.3.1.22 | - | -
Tartronate semialdehyde reductase | 2-Hydroxy-3-oxopropanoate + H+ + NADH <-> (R)-Glycerate + NAD+ | cytosol | 1.1.1.60 | WP_046315154.1 | -
Galactitol-1-phosphate dehydrogenase | Galactitol 1-phosphate + NAD+ <-> H+ + NADH + D-Tagatose 6-phosphate | cytosol | 1.1.1.251, 1.1.1. | WP_046317516.1 or WP_046317782.1 | -
Phosphofructokinase | ATP + D-Tagatose 6-phosphate -> ADP + H+ + D-Tagatose 1,6-biphosphate | cytosol | 2.7.1.56 | WP_046316552.1 | -
Hydroxypyruvate reductase (NADH) | H+ + Hydroxypyruvate + NADH -> (R)-Glycerate + NAD+ | cytosol | 1.1.1.81 | WP_046315442.1 or WP_046316367.1 | -
Hydroxypyruvate reductase (NADPH) | H+ + Hydroxypyruvate + NADPH -> (R)-Glycerate + NADP+ | cytosol | 1.1.1.81 | WP_046315442.1 | -
L-idonate 5-dehydrogenase | 5-Dehydro-D-gluconate + H+ + NADH <-> L-Idonate + NAD+ | cytosol | 1.1.1.366 | WP_084616656.1 | -
L-indonate 5-dehydrogenase (NADP) | 5-Dehydro-D-gluconate + H+ + NADPH -> L-Idonate + NADP+ | cytosol | 1.1.1.264 | WP_084616656.1 | -
Ketoinositol reductase | Myo-Inositol + NADP+ <-> H+ + NADPH + 2-Inosose | cytosol | - | WP_046317391.1 | -
Lactaldehyde dehydrogenase | H2O + L-Lactaldehyde + NAD+ -> 2 H+ + L-Lactate + NADH | cytosol | 1.2.1.22 | WP_046317603.1 | -
Mannonate oxidoreductase | D-Mannonate + NAD+ <-> D-Fructuronate + H+ + NADH | cytosol | 1.1.1.57 | WP_046317519.1 | -
Maltodextrin glucosidase (maltoheptaose) | H2O + Maltoheptaose -> D-Glucose + Maltohexaose | cytosol | 3.2.1.20 | WP_046316321.1 | -
Maltodextrin glucosidase (maltohexaose) | H2O + Maltohexaose -> D-Glucose + Maltopentaose | cytosol | 3.2.1.20 | WP_046316321.1 | -
Maltodextrin glucosidase (maltopentaose) | H2O + Maltopentaose -> D-Glucose + Maltotetraose | cytosol | 3.2.1.74 | WP_046316321.1 | -
Maltodextrin glucosidase (maltotetraose) | H2O + Maltotetraose -> D-Glucose + Maltotriose | cytosol | - | WP_046316321.1 | -
Maltodextrin glucosidase (maltotriose) | H2O + Maltotriose -> D-Glucose + Maltose | cytosol | 3.2.1.20 | WP_046316321.1 | -
D-mannonate hydrolyase | D-Mannonate -> 2-Dehydro-3-deoxy-D-gluconate + H2O | cytosol | 4.2.1.8 | WP_046317518.1 | -
2-dehydro-3-deoxygluconokinase | 2-Dehydro-3-deoxy-D-gluconate + ATP -> 2-Dehydro-3-deoxy-D-gluconate 6-phosphate + ADP + H+ | cytosol | 2.7.1.45 | WP_046317513.1 | -
Phosphomannomutase | D-Mannose 1-phosphate <-> D-Mannose 6-phosphate | cytosol | 5.4.2.8 | WP_046316881.1 | -
Mannose 6-phosphate phosphatase | H2O + D-Mannose 6-phosphate -> D-Mannose + Phosphate | cytosol | - | WP_046315833.1 or WP_046316809.1 | -
Hexokinase (D-mannose:ATP) | ATP + D-Mannose -> ADP + H+ + D-Mannose 6-phosphate | cytosol | 2.7.1.7 | - | -
Pyruvate synthase | 2-Oxobutanoate + CoA + Ferredoxin (oxidized form 4:2) <-> CO2 + H+ + Propanoyl-CoA + Ferredoxin (reduced form 4:2) | cytosol | - | - | -
3-methyl-2-oxopentanoate dehydrogenase (ferredoxin) | (S)-3-Methyl-2-oxopentanoate + CoA + Ferredoxin (oxidized form 4:2) <-> CO2 + H+ + 2-Methylbutanoyl-CoA + Ferredoxin (reduced form 4:2) | cytosol | - | - | -
Phosphate acetyltransferase | Phosphate + Propanoyl-CoA -> CoA + Propanoyl phosphate | cytosol | 2.3.1.8 | WP_046316846.1 | -
Propionate kinase | ADP + Propanoyl phosphate <-> ATP + Propionate (n-C3:0) | cytosol | 2.7.2.15 | WP_046315882.1 or WP_046318012.1 | -
Acetate-CoA ligase (ADP-forming) | ATP + CoA + Propionate (n-C3:0) -> ADP + Phosphate + Propanoyl-CoA | cytosol | 6.2.1.13 | - | -
Propanediol dehydratase | (S)-Propane-1,2-diol -> H2O + Propanal | cytosol | 4.2.1.28 | WP_046315857.1 and WP_046315859.1 and WP_046315861.1 | -
Sucrose hydrolyzing enzyme | H2O + Sucrose -> D-Fructose + D-Glucose | cytosol | 3.2.1.48 | WP_046315336.1 or WP_046315927.1 or WP_046316321.1 | -
Trehalose-6-phosphate hydrolase | H2O + Alpha,alpha'-Trehalose 6-phosphate -> D-Glucose 6-phosphate + D-Glucose | cytosol | 3.2.1.93 | WP_046316321.1 | -
UDPglucose 4-epimerase | UDPglucose <-> UDPgalactose | cytosol | 5.1.3.2 | WP_046316942.1 or WP_046317362.1 | -
Uridine hydrolase | H2O + Uridine -> D-Ribose + Uracil | cytosol | 3.2.2.3 | WP_046315189.1 | -
Xylose isomerase | D-Xylose <-> D-Xylulose | cytosol | 5.3.1.5 | - | -
Xylulokinase | ATP + D-Xylulose -> ADP + H+ + D-Xylulose 5-phosphate | cytosol | 2.7.1.17 | WP_046315275.1 | -
L-xylulokinase | ATP + L-Xylulose -> ADP + H+ + L-Xylulose 5-phosphate | cytosol | 2.7.1.53 | - | -
L-xylulose 5-phosphate 3-epimerase | L-Xylulose 5-phosphate -> L-Ribulose 5-phosphate | cytosol | 5.1.3.22 | WP_046315251.1 | -
Glycerol-3-phosphatase | Glycerol 3-phosphate + H2O -> Glycerol + Phosphate | cytosol | 3.1.3.21 | WP_046316809.1 | -
Glycerol kinase | ATP + Glycerol -> ADP + Glycerol 3-phosphate + H+ | cytosol | 2.7.1.30 | WP_046316471.1 | -

Genes: WP_046315442.1, WP_046315189.1, WP_046317603.1, WP_046316887.1, WP_046315765.1, WP_046316344.1, WP_046315359.1, WP_046317137.1, WP_046317513.1, WP_046315967.1, WP_046316809.1, WP_046315336.1, WP_046315927.1, WP_046316569.1, WP_046317828.1, WP_046316745.1, WP_046315553.1, WP_046317516.1, WP_046317782.1, WP_046316471.1, WP_046316367.1, WP_084616656.1, WP_046317391.1, WP_046317793.1, WP_046317850.1, WP_046317519.1, WP_046316321.1, WP_046315833.1, WP_046317518.1, WP_046316552.1, WP_046316836.1, WP_046316881.1, WP_046315882.1, WP_046318012.1, WP_046315857.1, WP_046315859.1, WP_046315861.1, WP_046316846.1, WP_052725269.1, WP_046315253.1, WP_046316342.1, WP_046315148.1, WP_046317781.1, WP_046317825.1, WP_046315154.1, WP_046316942.1, WP_046317362.1, WP_046315251.1, WP_046315275.1

Subsystem: Alternate Carbon Metabolism